Siroheme biosynthesis in Bradyrhizobium hipponense

Class: Porphyrin-containing compound metabolism. Proteins placed by automatic annotation (unreviewed entries).

Sub-pathway: sirohydrochlorin from precorrin-2
Step 1 of 1: precorrin-2 dehydrogenase (EC 1.3.1.76). Genes: cobA (FXV83_10115, A0A5S4YQG5)
  precorrin-2 + NAD(+) = sirohydrochlorin + NADH + 2 H(+) [RHEA:15613]

Not placed at a step:
Other members. Genes: cobA (FXV83_04860, A0A5S4YTE4)
